Organism: Nicotiana tabacum. Proteins placed by automatic annotation (unreviewed entries).

Sub-pathway: sn-glycerol 3-phosphate from glycerol
Step 1 of 1: glycerol kinase (EC 2.7.1.30). Genes: LOC107785720 (A0A1S3ZDZ2), LOC107831988 (A0A1S4DPD1)
  glycerol + ATP = sn-glycerol 3-phosphate + ADP + H(+) [RHEA:21644]

Pathway: glycerol degradation via glycerol kinase pathway (polyol metabolism) in Nicotiana tabacum.
